# Protein modification > phosphorylation > CAMK protein kinase superfamily

Organism: Sequoiadendron giganteum
Source: MapMan bin assignment (PLAZA 5.0)

Protein modification > phosphorylation > CAMK protein kinase superfamily > SNF1-related SnRK1 kinase complex (6):
SEGI_21925, SEGI_38493, SEGI_06706, SEGI_17247, SEGI_22285, SEGI_05584

Protein modification > phosphorylation > CAMK protein kinase superfamily > SNF1-related protein kinase (SnRK2) (5):
SEGI_03637 SEGI_07089 SEGI_19440 SEGI_22712 SEGI_29292

Protein modification > phosphorylation > CAMK protein kinase superfamily > SNF1-related protein kinase (SnRK3) (16):
SEGI_00620, SEGI_00921, SEGI_02009, SEGI_02607, SEGI_06295, SEGI_07185, SEGI_09571, SEGI_14051, SEGI_16939, SEGI_18795, SEGI_24995, SEGI_29607, SEGI_32276, SEGI_36996, SEGI_37432, SEGI_40060

Protein modification > phosphorylation > CAMK protein kinase superfamily > protein kinase (CDPK) (9):
SEGI_34585, SEGI_11028, SEGI_02809, SEGI_06433, SEGI_40796, SEGI_38830, SEGI_14329, SEGI_06609, SEGI_31180

Protein modification > phosphorylation > CAMK protein kinase superfamily > protein kinase (CRK) (3):
SEGI_02620, SEGI_22813, SEGI_25999

Protein modification > phosphorylation > CAMK protein kinase superfamily > protein kinase (PEPRK) (2):
SEGI_12562, SEGI_19481

Protein modification > phosphorylation > CAMK protein kinase superfamily > PEP carboxylase kinase (PPCK) (3):
SEGI_23546, SEGI_08723, SEGI_32390

Protein modification > phosphorylation > CAMK protein kinase superfamily > protein kinase (CCaMK) (1):
SEGI_19769

Protein modification > phosphorylation > CAMK protein kinase superfamily > protein kinase (GRIK) (4):
SEGI_01883, SEGI_03957, SEGI_17972, SEGI_36554

Identifier: 18.4.5
Parent bin: Protein modification > phosphorylation
Child terms with annotated genes: Protein modification > phosphorylation > CAMK protein kinase superfamily > SNF1-related SnRK1 kinase complex (6); Protein modification > phosphorylation > CAMK protein kinase superfamily > SNF1-related protein kinase (SnRK2) (5); Protein modification > phosphorylation > CAMK protein kinase superfamily > SNF1-related protein kinase (SnRK3) (16); Protein modification > phosphorylation > CAMK protein kinase superfamily > protein kinase (CDPK) (9); Protein modification > phosphorylation > CAMK protein kinase superfamily > protein kinase (CRK) (3); Protein modification > phosphorylation > CAMK protein kinase superfamily > protein kinase (PEPRK) (2); Protein modification > phosphorylation > CAMK protein kinase superfamily > PEP carboxylase kinase (PPCK) (3); Protein modification > phosphorylation > CAMK protein kinase superfamily > protein kinase (CCaMK) (1); Protein modification > phosphorylation > CAMK protein kinase superfamily > protein kinase (GRIK) (4)
